Phenylalanine metabolism - Gordonia jinghuaiqii
KEGG pathway gji00360
Organism: Gordonia jinghuaiqii (Prokaryotes > Bacteria > Actinomycetota > Gordonia)
Derived from the reference map by orthology, which does not show that the pathway is active here.
Class: Metabolism > Amino acid metabolism

[Reactions]
  trans-Cinnamate => cis-3-(3-Carboxyethenyl)-3,5-cyclohexadiene-1,2-diol. trans-Cinnamate + Oxygen + NADH + H+ <=> cis-3-(3-Carboxyethenyl)-3,5-cyclohexadiene-1,2-diol + NAD+ (R06783, EC 1.14.12.19). Catalysed by 3-phenylpropionate/trans-cinnamate dioxygenase ferredoxin reductase component: H1R19_03835, H1R19_22225.
  2-Hydroxy-2,4-pentadienoate => 4-Hydroxy-2-oxopentanoate. 2-Hydroxy-2,4-pentadienoate + H2O <=> 4-Hydroxy-2-oxopentanoate (R02601, EC 4.2.1.80). Catalysed by 2-keto-4-pentenoate hydratase: H1R19_03990, H1R19_16285.
  4-Hydroxy-2-oxopentanoate => Acetaldehyde. Acetaldehyde + Pyruvate <=> 4-Hydroxy-2-oxopentanoate (R00750, EC 4.1.3.39). Catalysed by 4-hydroxy 2-oxovalerate aldolase: dmpG (H1R19_04000), dmpG (H1R19_16275).
  Acetaldehyde <=> Acetyl-CoA. Acetaldehyde + CoA + NAD+ <=> Acetyl-CoA + NADH + H+ (R00228, EC 1.2.1.10). Catalysed by acetaldehyde dehydrogenase: H1R19_03995, H1R19_16280.
  2-(1,2-Epoxy-1,2-dihydrophenyl)acetyl-CoA <=> 2-Oxepin-2(3H)-ylideneacetyl-CoA (R09837, EC 5.3.3.18). Catalysed by 2-(1,2-epoxy-1,2-dihydrophenyl)acetyl-CoA isomerase: H1R19_00115, H1R19_15550, H1R19_19840.
  3-Oxo-5,6-dehydrosuberyl-CoA => 5-Carboxy-2-pentenoyl-CoA. 3-Oxo-5,6-dehydrosuberyl-CoA + CoA <=> 5-Carboxy-2-pentenoyl-CoA + Acetyl-CoA (R09839, EC 2.3.1.223). Catalysed by 2-(1,2-epoxy-1,2-dihydrophenyl)acetyl-CoA isomerase: H1R19_00115, H1R19_15550, H1R19_19840.
  5-Carboxy-2-pentenoyl-CoA => (3S)-3-Hydroxyadipyl-CoA. 5-Carboxy-2-pentenoyl-CoA + H2O <=> (3S)-3-Hydroxyadipyl-CoA (R06942, EC 4.2.1.17). Catalysed by enoyl-CoA hydratase: H1R19_03865, H1R19_15870, H1R19_20035.
  (3S)-3-Hydroxyadipyl-CoA => 3-Oxoadipyl-CoA. (3S)-3-Hydroxyadipyl-CoA + NAD+ <=> 3-Oxoadipyl-CoA + NADH + H+ (R06941, EC 1.1.1.157). Catalysed by 3-hydroxybutyryl-CoA dehydrogenase: H1R19_03290, H1R19_03675, H1R19_19385.
  Phenylpropanoate => cis-3-(Carboxy-ethyl)-3,5-cyclo-hexadiene-1,2-diol. Phenylpropanoate + Oxygen + NADH + H+ <=> cis-3-(Carboxy-ethyl)-3,5-cyclo-hexadiene-1,2-diol + NAD+ (R06782, EC 1.14.12.19). Catalysed by 3-phenylpropionate/trans-cinnamate dioxygenase ferredoxin reductase component: H1R19_03835, H1R19_22225.
  Phenylpyruvate <=> L-Phenylalanine. L-Phenylalanine + 2-Oxoglutarate <=> Phenylpyruvate + L-Glutamate (R00694, EC 2.6.1.9). Catalysed by histidinol-phosphate aminotransferase: hisC (H1R19_01425), H1R19_06530, H1R19_14275, H1R19_14965.
  Phenylacetaldehyde <=> Phenylacetic acid. Phenylacetaldehyde + NAD+ + H2O <=> Phenylacetic acid + NADH + H+ (R02536, EC 1.2.1.39). Catalysed by phenylacetaldehyde dehydrogenase: H1R19_18055.
  2-Phenylacetamide => Phenylacetic acid. 2-Phenylacetamide + H2O <=> Phenylacetic acid + Ammonia (R02540, EC 3.5.1.4). Catalysed by amidase: H1R19_02945, H1R19_17465, H1R19_21830, H1R19_22110.
  L-Phenylalanine => 2-Phenylacetamide. L-Phenylalanine + Oxygen <=> 2-Phenylacetamide + CO2 (R00698, EC 1.11.1.21). Catalysed by catalase-peroxidase: katG (H1R19_13085), katG (H1R19_19645).
  Phenethylamine <=> Phenylacetaldehyde. Phenethylamine + Oxygen + H2O <=> Phenylacetaldehyde + Ammonia + Hydrogen peroxide (R02613, EC 1.4.3.4). Catalysed by monoamine oxidase: H1R19_01290, H1R19_09630.
